Clusters of the STRING functional association network
Organism: Elizabethkingia meningoseptica

Sulfur amino acid metabolic process: AQX10921.1, metE, cysS, AQX12055.1, AQX12168.1, metZ, AQX12193.1, AQX12195.1, AQX12196.1, AQX12478.1, AQX12479.1, AQX12481.1, AQX12482.1, AQX13089.1, ahcY, AQX13996.1
Carbon-sulfur lyase activity, and Cysteine synthase activity: AQX10921.1, metE, metZ, AQX13089.1, ahcY, AQX13996.1
Cysteine metabolic process: cysS, AQX12055.1, AQX12168.1, AQX12478.1, AQX12479.1, AQX12481.1, AQX12482.1
Sulfate assimilation, and DDH domain: AQX11552.1, AQX12474.1, AQX14251.1, AQX12475.1, AQX12476.1, AQX12477.1
